Organism: Bombyx mandarina. Proteins placed by automatic annotation (unreviewed entries).

Sub-pathway: L-glutamate 5-semialdehyde from L-glutamate
Step 2 of 2: glutamate-5-semialdehyde dehydrogenase (EC 1.2.1.41); glutamate 5-kinase (EC 2.7.2.11). Genes: LOC114241190 (A0A6J2JE58)
  L-glutamate 5-semialdehyde + phosphate + NADP(+) = L-glutamyl 5-phosphate + NADPH + H(+) [RHEA:19541]
  L-glutamate + ATP = L-glutamyl 5-phosphate + ADP [RHEA:14877]

Sub-pathway: L-glutamate 5-semialdehyde from L-ornithine
Step 1 of 1: ornithine aminotransferase (EC 2.6.1.13). Genes: LOC114246310 (A0A6J2JYD3)
  a 2-oxocarboxylate + L-ornithine = L-glutamate 5-semialdehyde + an L-alpha-amino acid [RHEA:13877]

Sub-pathway: L-proline from L-glutamate 5-semialdehyde
Step 1 of 1: pyrroline-5-carboxylate reductase (EC 1.5.1.2). Genes: LOC114239630 (A0A6J2JB34)
  L-proline + NAD(+) = (S)-1-pyrroline-5-carboxylate + NADH + 2 H(+) [RHEA:14105]
  L-proline + NADP(+) = (S)-1-pyrroline-5-carboxylate + NADPH + 2 H(+) [RHEA:14109]
Step 1 of 1: pyrroline-5-carboxylate reductase (EC 1.5.1.2). Genes: LOC114250819 (A0A6J2KI85)
  L-proline + NADP(+) = (S)-1-pyrroline-5-carboxylate + NADPH + 2 H(+) [RHEA:14109]
Step 1 of 1: pyrroline-5-carboxylate reductase (EC 1.5.1.2). Genes: LOC114239630 (A0A6J2J8X5)
  L-proline + NADP(+) = (S)-1-pyrroline-5-carboxylate + NADPH + 2 H(+) [RHEA:14109]
  L-proline + NAD(+) = (S)-1-pyrroline-5-carboxylate + NADH + 2 H(+) [RHEA:14105]

Pathway: L-proline biosynthesis (amino-acid biosynthesis) in Bombyx mandarina.
